One subsystem of AGORA2 Streptococcus agalactiae ERR2221321, a genome-scale metabolic model of Streptococcus agalactiae ERR2221321, version 2.01: 19 reactions and 22 genes.

- Acetaldehyde + CoA + NAD+ <=> Acetyl-CoA + H+ + NADH in the cytosol. acetaldehyde dehydrogenase (acetylating) (EC 1.2.1.10), encoded by ERR2221321.contigs.RAST.CDS.491.
- Acetyl-CoA + Carboxybiotin-carboxyl-carrier protein => Holocarboxylase (biotin covalent bound to Lys residue of apoC) + Malonyl-CoA in the cytosol. Acetyl-CoA:carbon-dioxide ligase (ADP-forming) (EC 6.4.1.2), encoded by ERR2221321.contigs.RAST.CDS.843 and ERR2221321.contigs.RAST.CDS.842.
- Acetyl-CoA + phosphate <=> Acetyl phosphate + CoA in the cytosol. phosphotransacetylase (EC 2.3.1.8), encoded by ERR2221321.contigs.RAST.CDS.1801.
- Acetate + ATP <=> Acetyl phosphate + ADP in the cytosol. acetate kinase (EC 2.7.2.1), encoded by ERR2221321.contigs.RAST.CDS.292.
- (R)-Acetoin + NAD+ => Diacetyl + H+ + NADH in the cytosol. acetoin dehydrogenase (EC 1.1.1.5), encoded by ERR2221321.contigs.RAST.CDS.1067.
- D-Glyceraldehyde + H+ + NADH <=> Glycerol + NAD+ in the cytosol. alcohol dehydrogenase (glycerol) (EC 1.1.1.1), encoded by ERR2221321.contigs.RAST.CDS.82 or ERR2221321.contigs.RAST.CDS.492 or ERR2221321.contigs.RAST.CDS.491.
- 2 Ferricytochrome c + L-lactate => 2 Ferrocytochrome C + 2 H+ + Pyruvate in the cytosol. L-Lactate dehydrogenase, irreversible, encoded by ERR2221321.contigs.RAST.CDS.1757 or ERR2221321.contigs.RAST.CDS.708.
- 2-Oxobutanoate + H+ + Pyruvate => (S)-2-Aceto-2-hydroxybutanoate + CO2 in the cytosol. 2-aceto-2-hydroxybutanoate synthase (EC 2.2.1.6), no gene assigned.
- D-lactate + NAD+ <=> H+ + NADH + Pyruvate in the cytosol. D-Lactate Dehydrogenase (EC 1.1.1.28), encoded by ERR2221321.contigs.RAST.CDS.1518.
- CoA + Pyruvate => Acetyl-CoA + Formate in the cytosol. pyruvate formate lyase (EC 2.3.1.54), encoded by (ERR2221321.contigs.RAST.CDS.447 or ERR2221321.contigs.RAST.CDS.1379) or (ERR2221321.contigs.RAST.CDS.441 or ERR2221321.contigs.RAST.CDS.2042).
- L-lactate + Ubiquinone-8 => Pyruvate + Ubiquinol-8 in the cytosol. L-Lactate dehydrogenase (ubiquinone) (EC 1.1.2.3), encoded by ERR2221321.contigs.RAST.CDS.708 or ERR2221321.contigs.RAST.CDS.1757.
- L-lactate + Menaquinone 8 => Menaquinol 8 + Pyruvate in the cytosol. L-Lactate dehydrogenase (menaquinone) (EC 1.1.2.3), encoded by ERR2221321.contigs.RAST.CDS.708 or ERR2221321.contigs.RAST.CDS.1757.
- L-malate + NADP+ => CO2 + NADPH + Pyruvate in the cytosol. Malic Enzyme (NADP) (EC 1.1.1.40), encoded by ERR2221321.contigs.RAST.CDS.1223.
- H+ + Oxaloacetate + phosphate <=> CO2 + H2O + Phosphoenolpyruvate in the cytosol. phosphoenolpyruvate carboxylase, reversible (EC 4.1.1.31), encoded by ERR2221321.contigs.RAST.CDS.1583.
- glycerone + Phosphoenolpyruvate => Dihydroxyacetone phosphate + Pyruvate in the cytosol. Dihydroxyacetone phosphotransferase (EC 2.7.1.121), encoded by ERR2221321.contigs.RAST.CDS.1450 or ERR2221321.contigs.RAST.CDS.1450 or ERR2221321.contigs.RAST.CDS.1451 or ERR2221321.contigs.RAST.CDS.1452.
- 2 Ferricytochrome c + D-lactate => 2 Ferrocytochrome C + 2 H+ + Pyruvate in the cytosol. D-Lactate dehydrogenase irreversible (EC 1.1.2.4, 1.1.2.5), encoded by ERR2221321.contigs.RAST.CDS.1518.
- H2O + (R)-S-lactoylglutathionate(1-) => Reduced glutathione + H+ + D-lactate in the cytosol. Hydroxyacylglutathione Hydrolase (EC 3.1.2.6), encoded by ERR2221321.contigs.RAST.CDS.1068.
- Reduced glutathione + methylglyoxal => (R)-S-lactoylglutathionate(1-) in the cytosol. Lactoylglutathione Lyase (EC 4.4.1.5), encoded by ERR2221321.contigs.RAST.CDS.1962.
- D-lactate + Ubiquinone-8 => Pyruvate + Ubiquinol-8 in the cytosol. D-lactate dehydrogenase (EC 1.1.2.4), encoded by ERR2221321.contigs.RAST.CDS.1518.

Genes: ERR2221321.contigs.RAST.CDS.491, ERR2221321.contigs.RAST.CDS.843, ERR2221321.contigs.RAST.CDS.842, ERR2221321.contigs.RAST.CDS.292, ERR2221321.contigs.RAST.CDS.1067, ERR2221321.contigs.RAST.CDS.82, ERR2221321.contigs.RAST.CDS.492, ERR2221321.contigs.RAST.CDS.1450, ERR2221321.contigs.RAST.CDS.1451, ERR2221321.contigs.RAST.CDS.1452, ERR2221321.contigs.RAST.CDS.1518, ERR2221321.contigs.RAST.CDS.1068, ERR2221321.contigs.RAST.CDS.1962, ERR2221321.contigs.RAST.CDS.1757, ERR2221321.contigs.RAST.CDS.708, ERR2221321.contigs.RAST.CDS.1223, ERR2221321.contigs.RAST.CDS.447, ERR2221321.contigs.RAST.CDS.1379, ERR2221321.contigs.RAST.CDS.441, ERR2221321.contigs.RAST.CDS.2042, ERR2221321.contigs.RAST.CDS.1583, ERR2221321.contigs.RAST.CDS.1801

Subsystem: Pyruvate metabolism